Organism: Pseudooceanicola marinus. Proteins placed by automatic annotation (unreviewed entries).

Sub-pathway: UDP-alpha-D-glucuronate from UDP-alpha-D-glucose
Step 1 of 1: UDP-glucose 6-dehydrogenase (EC 1.1.1.22). Genes: ugd (PSM7751_04146, A0A1X7AAZ4)
  UDP-alpha-D-glucose + 2 NAD(+) + H2O = UDP-alpha-D-glucuronate + 2 NADH + 3 H(+) [RHEA:23596]

Pathway: UDP-alpha-D-glucuronate biosynthesis (nucleotide-sugar biosynthesis) in Pseudooceanicola marinus.
